Exopolysaccharide biosynthesis - Mergibacter septicus
KEGG pathway msep00543
Organism: Mergibacter septicus (Prokaryotes > Bacteria > other Gammaproteobacteria > Mergibacter)
Projected from a reference pathway through KEGG orthologs, so not all of it need apply to this organism.
Only part of this genome's gene assignments is listed here.
Class: Metabolism > Glycan biosynthesis and metabolism

Extracellular polysaccharides or exopolysaccharides (EPS) are diverse macromolecules synthesized by microorganisms and secreted into the surrounding environment. Major parts of biofilms for bacterial communities are formed by exopolysaccharides, such as colonic acid, alginate, Psl polysaccharide, poly-N-acetyl-glucosamine and vibrio polysaccharide. Other examples of EPSs include amylovoran and stewartan in plant-pathogenic bacteria, as well as industrially used xanthan.

## Genes
- CEP49_05160: serine O-acetyltransferase [K00640; EC 2.3.1.30]
